Oxidoreductases: oxidizing metal ions (EC 1.16) in the metabolic network rhea_RHORT of Rhodospirillum rubrum (strain ATCC 11170 / ATH 1.1.1 / DSM 467 / LMG 4362 / NCIMB 8255 / S1)

- ferroxidase: 4 Fe(2+) + 4 H(+) + O2 <=> 4 Fe(3+) + 2 H2O [generic compartment 1]. Genes: Rru_A0973. EC 1.16.3.1
